A KEGG organism pathway
Organism: Winogradskyella sp. PG-2 (Prokaryotes > Bacteria > Bacteroidota > Winogradskyella)
Genes are placed on KEGG's reference pathway by orthology. The organism may not use every step.

Reactions:
- L-Tyrosine <=> 3-(4-Hydroxyphenyl)pyruvate. L-Tyrosine + 2-Oxoglutarate <=> 3-(4-Hydroxyphenyl)pyruvate + L-Glutamate (R00734, EC 2.6.1.1, 2.6.1.9). Catalysed by aspartate aminotransferase: WPG_2000, WPG_2072; histidinol-phosphate aminotransferase: WPG_3194.
- Prephenate => 3-(4-Hydroxyphenyl)pyruvate. Prephenate + NAD+ <=> 3-(4-Hydroxyphenyl)pyruvate + CO2 + NADH + H+ (R01728, EC 1.3.1.12). Catalysed by prephenate dehydrogenase: WPG_0723.

Name of this pathway: Novobiocin biosynthesis - Winogradskyella sp. PG-2
KEGG pathway win00401
Class: Metabolism > Biosynthesis of other secondary metabolites
